Organism: Mahella australiensis 50-1 BON. Proteins placed by automatic annotation (unreviewed entries).

Sub-pathway: S-adenosylmethioninamine from S-adenosyl-L-methionine
Step 1 of 1: adenosylmethionine decarboxylase (EC 4.1.1.50). Genes: speH (Mahau_1669, F3ZZM4)
  S-adenosyl-L-methionine + H(+) = S-adenosyl 3-(methylsulfanyl)propylamine + CO2 [RHEA:15981]

Pathway: S-adenosylmethioninamine biosynthesis (amine and polyamine biosynthesis) in Mahella australiensis 50-1 BON.
